Organism: Danio rerio

Receptors in cell-cell communication lists:
- IL17RA_IL17RC: listed by CellChatDB; IL17 signalling; secreted signaling; PMID 24813051

Ligand: IL17AF